Organism: Desulfobacca acetoxidans DSM 11109. Proteins placed by automatic annotation (unreviewed entries).

Other members. Genes: Desac_2764 (F2NE09)

Pathway: phosphatidylglycerol biosynthesis (phospholipid metabolism) in Desulfobacca acetoxidans DSM 11109.
